A KEGG organism pathway
Organism: Oceanobacillus kimchii (Prokaryotes > Bacteria > Bacilli > Oceanobacillus)
Derived from the reference map by orthology, which does not show that the pathway is active here.
Only part of this genome's gene assignments is listed here.

Reaction sequence 1 (genes listed for only part of it)
Step 1: Phosphoenolpyruvate + D-Erythrose 4-phosphate => 2-Dehydro-3-deoxy-D-arabino-heptonate 7-phosphate. Reaction R01826.
Step 2: 2-Dehydro-3-deoxy-D-arabino-heptonate 7-phosphate => 3-Dehydroquinate. 2-Dehydro-3-deoxy-D-arabino-heptonate 7-phosphate <=> 3-Dehydroquinate + Orthophosphate (R03083, EC 4.2.3.4). Catalysed by 3-dehydroquinate synthase: aroB (ACN6MR_08910).
Step 3: 3-Dehydroquinate <=> 3-Dehydroshikimate. 3-Dehydroquinate <=> 3-Dehydroshikimate + H2O (R03084, EC 4.2.1.10). Catalysed by 3-dehydroquinate dehydratase I: aroD (ACN6MR_01280).
Step 4: 3-Dehydroshikimate <=> Shikimate. Reaction R02413.
Step 5: Shikimate => Shikimate 3-phosphate. Reaction R02412.
Step 6: Shikimate 3-phosphate <=> 5-O-(1-Carboxyvinyl)-3-phosphoshikimate. Phosphoenolpyruvate + Shikimate 3-phosphate <=> Orthophosphate + 5-O-(1-Carboxyvinyl)-3-phosphoshikimate (R03460, EC 2.5.1.19). Catalysed by 3-phosphoshikimate 1-carboxyvinyltransferase: aroA (ACN6MR_08890).
Step 7: 5-O-(1-Carboxyvinyl)-3-phosphoshikimate => Chorismate. 5-O-(1-Carboxyvinyl)-3-phosphoshikimate <=> Chorismate + Orthophosphate (R01714, EC 4.2.3.5). Catalysed by chorismate synthase: aroC (ACN6MR_08915).

Reaction sequence 2 (genes listed for only part of it)
Step 1: Chorismate => Anthranilate. Chorismate + Ammonia <=> Anthranilate + Pyruvate + H2O (R00985, EC 4.1.3.27). Catalysed by anthranilate synthase component I: trpE (ACN6MR_01775). Alternatively: Chorismate + L-Glutamine <=> Anthranilate + Pyruvate + L-Glutamate (R00986, EC 4.1.3.27). Catalysed by anthranilate synthase component I: trpE.
Step 2: Anthranilate <=> N-(5-Phospho-D-ribosyl)anthranilate. Reaction R01073.
Step 3: N-(5-Phospho-D-ribosyl)anthranilate <=> 1-(2-Carboxyphenylamino)-1-deoxy-D-ribulose 5-phosphate. Reaction R03509.
Step 4: 1-(2-Carboxyphenylamino)-1-deoxy-D-ribulose 5-phosphate <=> Indoleglycerol phosphate. Reaction R03508.
Step 5: Indoleglycerol phosphate <=> L-Tryptophan. L-Serine + Indoleglycerol phosphate <=> L-Tryptophan + D-Glyceraldehyde 3-phosphate + H2O (R02722, EC 4.2.1.20). Catalysed by tryptophan synthase alpha chain: trpA (ACN6MR_01745).

Reaction sequence 3
Step 1: Chorismate <=> Prephenate (R01715, EC 5.4.99.5). Catalysed by chorismate mutase: aroH (ACN6MR_08905).
Step 2: Prephenate => Phenylpyruvate. Prephenate <=> Phenylpyruvate + H2O + CO2 (R01373, EC 4.2.1.51). Catalysed by prephenate dehydratase: pheA (ACN6MR_10235).
Step 3: Phenylpyruvate <=> L-Phenylalanine. L-Phenylalanine + 2-Oxoglutarate <=> Phenylpyruvate + L-Glutamate (R00694, EC 2.6.1.1, 2.6.1.9). Catalysed by aspartate aminotransferase: ACN6MR_08790; histidinol-phosphate aminotransferase: hisC (ACN6MR_01865), hisC (ACN6MR_08900).

Further reactions
3-(4-Hydroxyphenyl)pyruvate <=> L-Tyrosine. L-Tyrosine + 2-Oxoglutarate <=> 3-(4-Hydroxyphenyl)pyruvate + L-Glutamate (R00734, EC 2.6.1.1, 2.6.1.9). Catalysed by aspartate aminotransferase: ACN6MR_08790; histidinol-phosphate aminotransferase: hisC.
L-Arogenate => L-Phenylalanine. L-Arogenate <=> L-Phenylalanine + H2O + CO2 (R00691, EC 4.2.1.51). Catalysed by prephenate dehydratase: pheA.
Indoleglycerol phosphate <=> Indole. Indoleglycerol phosphate <=> Indole + D-Glyceraldehyde 3-phosphate (R02340, EC 4.2.1.20). Catalysed by tryptophan synthase alpha chain: trpA.
Indole => L-Tryptophan. L-Serine + Indole <=> L-Tryptophan + H2O (R00674, EC 4.2.1.20). Catalysed by tryptophan synthase alpha chain: trpA.

This pathway is Phenylalanine, tyrosine and tryptophan biosynthesis - Oceanobacillus kimchii.
KEGG pathway okm00400
Class: Metabolism > Amino acid metabolism

Modules complete in this genome
Shikimate pathway, phosphoenolpyruvate + erythrose-4P => chorismate (M00022)
Tryptophan biosynthesis, chorismate => tryptophan (M00023)
